Organism: Oceanites oceanicus. Proteins placed by automatic annotation (unreviewed entries).

Sub-pathway: AMP from IMP
Step 2 of 2: adenylosuccinate lyase (EC 4.3.2.2). Genes: Adsl (OCEOCE_R06534, A0A7K8TZI9)
  (2S)-2-[5-amino-1-(5-phospho-beta-D-ribosyl)imidazole-4-carboxamido]succinate = 5-amino-1-(5-phospho-beta-D-ribosyl)imidazole-4-carboxamide + fumarate [RHEA:23920]
  N(6)-(1,2-dicarboxyethyl)-AMP = fumarate + AMP [RHEA:16853]

Pathway: AMP biosynthesis via de novo pathway (purine metabolism) in Oceanites oceanicus.
